Organism: Sphingobacterium corticibacter. Proteins placed by automatic annotation (unreviewed entries).

Member: apolipoprotein N-acyltransferase (EC 2.3.1.269). Genes: lnt (DC487_14910, A0A2T8HFZ7)
  N-terminal S-1,2-diacyl-sn-glyceryl-L-cysteinyl-[lipoprotein] + a glycerophospholipid = N-acyl-S-1,2-diacyl-sn-glyceryl-L-cysteinyl-[lipoprotein] + a 2-acyl-sn-glycero-3-phospholipid + H(+) [RHEA:48228]

Pathway: lipoprotein biosynthesis (N-acyl transfer) (protein modification) in Sphingobacterium corticibacter.
